# Amino sugar and nucleotide sugar metabolism - Geomonas oryzisoli
KEGG pathway ger00520
Organism: Geomonas oryzisoli (Prokaryotes > Bacteria > Thermodesulfobacteriota > Geomonas)
Genes are placed on KEGG's reference pathway by orthology. The organism may not use every step.
Only part of this genome's gene assignments is listed here.
Class: Metabolism > Glycan biosynthesis and metabolism

UDP-MurNAc biosynthesis, Fru-6P => UDP-MurNAc (module M00995, complete in this genome)
(1) D-Fructose 6-phosphate => D-Glucosamine 6-phosphate. L-Glutamine + D-Fructose 6-phosphate <=> L-Glutamate + D-Glucosamine 6-phosphate (R00768, EC 2.6.1.16). Catalysed by glutamine---fructose-6-phosphate transaminase (isomerizing): glmS (KP004_20785).
(2) D-Glucosamine 6-phosphate <=> alpha-D-Glucosamine 1-phosphate. alpha-D-Glucosamine 1-phosphate <=> D-Glucosamine 6-phosphate (R02060, EC 5.4.2.10). Catalysed by phosphoglucosamine mutase: glmM (KP004_07615).
(3) alpha-D-Glucosamine 1-phosphate => N-Acetyl-alpha-D-glucosamine 1-phosphate. Acetyl-CoA + alpha-D-Glucosamine 1-phosphate <=> CoA + N-Acetyl-alpha-D-glucosamine 1-phosphate (R05332, EC 2.3.1.157). Catalysed by bifunctional UDP-N-acetylglucosamine pyrophosphorylase / glucosamine-1-phosphate N-acetyltransferase: glmU (KP004_20780).
(4) N-Acetyl-alpha-D-glucosamine 1-phosphate => UDP-N-acetyl-alpha-D-glucosamine. UTP + N-Acetyl-alpha-D-glucosamine 1-phosphate <=> Diphosphate + UDP-N-acetyl-alpha-D-glucosamine (R00416, EC 2.7.7.23). Catalysed by bifunctional UDP-N-acetylglucosamine pyrophosphorylase / glucosamine-1-phosphate N-acetyltransferase: glmU.
(5) UDP-N-acetyl-alpha-D-glucosamine => UDP-N-acetyl-3-(1-carboxyvinyl)-D-glucosamine. Phosphoenolpyruvate + UDP-N-acetyl-alpha-D-glucosamine <=> UDP-N-acetyl-3-(1-carboxyvinyl)-D-glucosamine + Orthophosphate (R00660, EC 2.5.1.7). Catalysed by UDP-N-acetylglucosamine 1-carboxyvinyltransferase: murA (KP004_00250).
(6) UDP-N-acetyl-3-(1-carboxyvinyl)-D-glucosamine => UDP-N-acetylmuramate. UDP-N-acetylmuramate + NAD+ <=> UDP-N-acetyl-3-(1-carboxyvinyl)-D-glucosamine + NADH + H+ (R03191, EC 1.3.1.98). Catalysed by UDP-N-acetylmuramate dehydrogenase: murB (KP004_01675), murB (KP004_04595). Alternatively: UDP-N-acetylmuramate + NADP+ <=> UDP-N-acetyl-3-(1-carboxyvinyl)-D-glucosamine + NADPH + H+ (R03192, EC 1.3.1.98). Catalysed by UDP-N-acetylmuramate dehydrogenase: murB.

GDP-D-Rha4N biosynthesis, Fru-6P => GDP-D-Rha4N (module M01006, complete in this genome)
(1) D-Fructose 6-phosphate <=> D-Mannose 6-phosphate. D-Mannose 6-phosphate <=> D-Fructose 6-phosphate (R00772, EC 5.3.1.8). Catalysed by mannose-6-phosphate isomerase: KP004_03810.
(2) D-Mannose 6-phosphate <=> D-Mannose 1-phosphate (R01818, EC 5.4.2.8). Catalysed by mannose-1-phosphate guanylyltransferase / phosphomannomutase: KP004_16305.
(3) D-Mannose 1-phosphate <=> GDP-mannose. GTP + D-Mannose 1-phosphate <=> Diphosphate + GDP-mannose (R00885, EC 2.7.7.13). Catalysed by mannose-1-phosphate guanylyltransferase: KP004_03820; mannose-1-phosphate guanylyltransferase / phosphomannomutase: KP004_16305.
(4) GDP-mannose => GDP-4-dehydro-6-deoxy-D-mannose. GDP-mannose <=> GDP-4-dehydro-6-deoxy-D-mannose + H2O (R00888, EC 4.2.1.47). Catalysed by GDPmannose 4,6-dehydratase: gmd (KP004_15965).
(5) GDP-4-dehydro-6-deoxy-D-mannose => GDP-4-amino-4,6-dideoxy-alpha-D-mannose. GDP-4-amino-4,6-dideoxy-alpha-D-mannose + 2-Oxoglutarate <=> GDP-4-dehydro-6-deoxy-D-mannose + L-Glutamate (R10460, EC 2.6.1.102). Catalysed by perosamine synthetase: KP004_00160, KP004_07835.

UDP-GlcA/GalA biosynthesis, UDP-Glc => UDP-GlcA => UDP-GalA (module M00999, complete in this genome)
(1) UDP-glucose => UDP-glucuronate. UDP-glucose + H2O + 2 NAD+ <=> UDP-glucuronate + 2 NADH + 2 H+ (R00286, EC 1.1.1.22). Catalysed by UDPglucose 6-dehydrogenase: KP004_10390.
(2) UDP-glucuronate <=> UDP-D-galacturonate (R01385, EC 5.1.3.6). Catalysed by UDP-glucuronate 4-epimerase: KP004_15985.

UDP-Glc biosynthesis, Glc => UDP-Glc (module M00549, partly present)
(1) alpha-D-Glucose => alpha-D-Glucose 6-phosphate. ATP + alpha-D-Glucose <=> ADP + alpha-D-Glucose 6-phosphate (R01786, EC 2.7.1.2). Catalysed by glucokinase: glk (KP004_08920); glucokinase: KP004_13425.
(2) alpha-D-Glucose 6-phosphate <=> D-Glucose 1-phosphate. Reaction R00959.
(3) D-Glucose 1-phosphate <=> UDP-glucose. UTP + D-Glucose 1-phosphate <=> Diphosphate + UDP-glucose (R00289, EC 2.7.7.9). Catalysed by UTP--glucose-1-phosphate uridylyltransferase: galU (KP004_12640).

Further reactions
- UDP-glucuronate => UDP-D-xylose. UDP-glucuronate <=> UDP-D-xylose + CO2 (R01384, EC 4.1.1.35). Catalysed by UDP-glucuronate decarboxylase: KP004_10385.
- UDP-glucose <=> UDP-alpha-D-galactose (R00291, EC 5.1.3.2). Catalysed by UDP-glucose 4-epimerase: galE (KP004_04430).
- UDP-N-acetyl-alpha-D-glucosamine <=> UDP-N-acetyl-D-mannosamine (R00420, EC 5.1.3.14). Catalysed by UDP-N-acetylglucosamine 2-epimerase (non-hydrolysing): wecB (KP004_06375), wecB (KP004_10850).
- Chitin => N-Acetyl-D-glucosamine. Chitin + H2O <=> N-Acetyl-D-glucosamine + Chitin (R01206, EC 3.2.1.14). Catalysed by chitinase: KP004_07460, KP004_10120.
- Chitin => Chitobiose. Chitin + H2O <=> Chitobiose + Chitin (R02334, EC 3.2.1.14). Catalysed by chitinase: KP004_07460, KP004_10120.
- alpha-D-Glucose 6-phosphate <=> beta-D-Fructose 6-phosphate (R02740, EC 5.3.1.9). Catalysed by glucose-6-phosphate isomerase: KP004_16375.
- alpha-D-Glucose 6-phosphate <=> D-Fructose 6-phosphate (R13199, EC 5.3.1.9). Catalysed by glucose-6-phosphate isomerase: KP004_16375.
- D-Glucose 1-phosphate <=> ADP-glucose. ATP + D-Glucose 1-phosphate <=> Diphosphate + ADP-glucose (R00948, EC 2.7.7.27). Catalysed by glucose-1-phosphate adenylyltransferase: glgC (KP004_15755).
- D-Glucose 1-phosphate => dTDP-glucose. dTTP + D-Glucose 1-phosphate <=> Diphosphate + dTDP-glucose (R02328, EC 2.7.7.24). Catalysed by glucose-1-phosphate thymidylyltransferase: rfbA (KP004_08425).
- D-Mannose => D-Mannose 6-phosphate. Protein N(pi)-phospho-L-histidine + D-Mannose <=> Protein histidine + D-Mannose 6-phosphate (R02630, EC 2.7.1.191). Catalysed by mannose PTS system EIIA component: KP004_15920.
- D-Fructose => D-Fructose 6-phosphate. ATP + D-Fructose <=> ADP + D-Fructose 6-phosphate (R00760, EC 2.7.1.4). Catalysed by fructokinase: KP004_00910.

Modules complete in this genome
- UDP-GlcNAc biosynthesis, prokaryotes, Fru-6P => UDP-GlcNAc (M00909)
- UDP-MurNAc biosynthesis, Fru-6P => UDP-MurNAc (M00995)
- UDP-GlcA/GalA biosynthesis, UDP-Glc => UDP-GlcA => UDP-GalA (M00999)
- GDP-D-Rha4N biosynthesis, Fru-6P => GDP-D-Rha4N (M01006)
- GDP-Man biosynthesis, Fru-6P => GDP-Man (M01000)
